Organism: Schrenkiella parvula
Source: MapMan bin assignment (PLAZA 5.0)

ATPase component (1):
Sp5g05300

Component ARP5 (1):
Sp3g10570

Component ARP8 (1):
Sp6g18030

Component IES6 (1):
Sp7g37280

Component IES2 (3):
Sp2g06300, Sp3g05650, Sp4g29290

MapMan bin: Chromatin organisation > nucleosome remodeling > INO80 chromatin remodeling complex
Identifier: 12.4.3
Parent bin: Chromatin organisation > nucleosome remodeling
Child terms with annotated genes: Chromatin organisation > nucleosome remodeling > INO80 chromatin remodeling complex > ATPase component Ino80 (1); Chromatin organisation > nucleosome remodeling > INO80 chromatin remodeling complex > component ARP5 (1); Chromatin organisation > nucleosome remodeling > INO80 chromatin remodeling complex > component ARP8 (1); Chromatin organisation > nucleosome remodeling > INO80 chromatin remodeling complex > component IES6 (1); Chromatin organisation > nucleosome remodeling > INO80 chromatin remodeling complex > component IES2 (3)
